Pathway: Pentose and glucuronate interconversions - Bradyrhizobium commune
KEGG pathway bcou00040
Organism: Bradyrhizobium commune (Prokaryotes > Bacteria > Alphaproteobacteria > Bradyrhizobium)
Derived from the reference map by orthology, which does not show that the pathway is active here.
Class: Metabolism > Carbohydrate metabolism

Reactions:
UDP-glucose <=> UDP-glucuronate. UDP-glucose + H2O + 2 NAD+ <=> UDP-glucuronate + 2 NADH + 2 H+ (R00286, EC 1.1.1.22). Catalysed by UDPglucose 6-dehydrogenase: IC761_27645, IC761_03995.
D-Xylulose <=> D-Xylulose 5-phosphate. ATP + D-Xylulose <=> ADP + D-Xylulose 5-phosphate (R01639, EC 2.7.1.17). Catalysed by xylulokinase: xylB (IC761_34320), xylB (IC761_12710).
D-Glucose 1-phosphate => UDP-glucose. UTP + D-Glucose 1-phosphate <=> Diphosphate + UDP-glucose (R00289, EC 2.7.7.9). Catalysed by UTP--glucose-1-phosphate uridylyltransferase: galU (IC761_05550).
D-Xylose => D-Xylonolactone. D-Xylose + NAD+ <=> D-Xylonolactone + NADH + H+ (R01429, EC 1.1.1.175). Catalysed by D-xylose 1-dehydrogenase: IC761_10115, IC761_16895.
D-Xylonate <=> 2-Dehydro-3-deoxy-D-xylonate. D-Xylonate <=> 2-Dehydro-3-deoxy-D-xylonate + H2O (R02429, EC 4.2.1.82). Catalysed by xylonate dehydratase: IC761_21585.
2,5-Dioxopentanoate => 2-Oxoglutarate. 2,5-Dioxopentanoate + NAD+ + H2O <=> 2-Oxoglutarate + NADH + H+ (R11768, EC 1.2.1.-). Catalysed by alpha-ketoglutaric semialdehyde dehydrogenase: IC761_12285.
D-Xylose <=> D-Xylulose (R01432, EC 5.3.1.5). Catalysed by xylose isomerase: xylA (IC761_34315).
4-Deoxy-L-threo-hex-4-enopyranuronate <=> 5-Dehydro-4-deoxy-D-glucuronate (R13196, EC 4.2.99.25). Catalysed by unsaturated pyranuronate lyase: IC761_03345.
2-Dehydro-3-deoxy-D-gluconate <=> (4S)-4,6-Dihydroxy-2,5-dioxohexanoate. 2-Dehydro-3-deoxy-D-gluconate + NAD+ <=> (4S)-4,6-Dihydroxy-2,5-dioxohexanoate + NADH + H+ (R01542, EC 1.1.1.127). Catalysed by 2-dehydro-3-deoxy-D-gluconate 5-dehydrogenase: IC761_19570.
D-Ribulose 5-phosphate <=> D-Xylulose 5-phosphate (R01529, EC 5.1.3.1). Catalysed by ribulose-phosphate 3-epimerase: IC761_26345, IC761_13205.
D-Ribulose <=> D-Ribulose 5-phosphate. ATP + D-Ribulose <=> ADP + D-Ribulose 5-phosphate (R01526, EC 2.7.1.47). Catalysed by D-ribulokinase: IC761_23415.
D-Ribulose 1-phosphate <=> Glycerone phosphate + Glycolaldehyde (R12696, EC 4.1.2.17). Catalysed by L-fuculose-phosphate aldolase: IC761_10650.
L-Ribulose 5-phosphate <=> L-Xylulose 5-phosphate (R03244, EC 5.1.3.22). Catalysed by L-ribulose-5-phosphate 3-epimerase: IC761_11735.
